Cobalamin transport and metabolism - Methylobacterium mesophilicum
KEGG pathway mmes04980
Organism: Methylobacterium mesophilicum (Prokaryotes > Bacteria > Alphaproteobacteria > Methylobacterium)
Derived from the reference map by orthology, which does not show that the pathway is active here.
Only part of this genome's gene assignments is listed here.
Class: Organismal Systems > Digestive system

## Interactions and regulation (reference wiring, genes placed by orthology)
* Key: -> activation, -| inhibition, => induced expression, =| repressed expression, --- binding, -+- dissociation, ..> indirect effect, -/- lost interaction, ... state change.
* MMSR116_07755 [MMAB] -> Cob(II)alamin (binding/association)
* Cobamide coenzyme -> scpA/MMSR116_15210 [MUT]
* Cobamide coenzyme --- meaB
* meaB --- scpA/MMSR116_15210 [MUT]

## Genes
* metH (MMSR116_23585): 5-methyltetrahydrofolate--homocysteine methyltransferase [K00548; EC 2.1.1.13]
* MMSR116_07755: cob(I)alamin adenosyltransferase [K00798; EC 2.5.1.17]
* MMSR116_15210: methylmalonyl-CoA mutase [K01847; EC 5.4.99.2]
* scpA (MMSR116_23135): methylmalonyl-CoA mutase [K01847; EC 5.4.99.2]
* meaB (MMSR116_31385): GTPase [K07588; EC 3.6.5.-]
